# Arrhythmogenic right ventricular cardiomyopathy - Cercocebus atys (sooty mangabey)
KEGG pathway caty05412
Organism: Cercocebus atys (sooty mangabey) (Eukaryotes > Animals > Mammals > Primates)
Projected from a reference pathway through KEGG orthologs, so not all of it need apply to this organism.
Class: Human Diseases > Cardiovascular disease

Interactions and regulation (reference wiring, genes placed by orthology)
* Key: -> activation, -| inhibition, => induced expression, =| repressed expression, --- binding, -+- dissociation, ..> indirect effect, -/- lost interaction, ... state change.
* LAMA1/LAMA2 --- DAG1
* DAG1 --- DAG1
* SSPN --- the complex of SGCD + SGCG/SGCZ + SGCB + SGCA/SGCE
* the complex of SGCD + SGCG/SGCZ + SGCB + SGCA/SGCE --- DAG1
* 105574574 [DMD]/105600684 [DMD] --- DAG1
* CAV3 --- NOS1
* NOS1 --- the complex of SNTA1/SNTB2/SNTB1 + DTNA + 105574574 [DMD]/105600684 [DMD]
* Calcium cation -> RYR2
* CDH2 --- CDH2
* CTNNB1 -> TCF7 group (TCF7, TCF7L1, TCF7L2, LEF1)
* JUP -> TCF7 group
* DSC2 -/- DSC2
* DSG2 -/- DSG2
* DSC2 -/- DSG2
* GJA1 --- GJA1
* DSG2 -/- DSC2

Genes
* CTNNB1 (105573861): catenin beta-1 isoform X1 [K02105]
* TCF7 (105599768): LOW QUALITY PROTEIN: transcription factor 7 [K02620]
* TCF7L1 (105587638): transcription factor 7-like 1 [K04490]
* TCF7L2 (105577906): transcription factor 7-like 2 isoform X1 [K04491]
* LEF1 (105571411): lymphoid enhancer-binding factor 1 isoform X1 [K04492]
* CACNA1C (105582968): voltage-dependent L-type calcium channel subunit alpha-1C isoform X1 [K04850]
* CACNA1D (105585586): voltage-dependent L-type calcium channel subunit alpha-1D isoform X1 [K04851]
* CACNA1F (105573107): voltage-dependent L-type calcium channel subunit alpha-1F isoform X1 [K04853]
* CACNA1S (105575216): voltage-dependent L-type calcium channel subunit alpha-1S isoform X1 [K04857]
* CACNA2D1 (105583235): voltage-dependent calcium channel subunit alpha-2/delta-1 [K04858]
* CACNA2D2 (105573729): LOW QUALITY PROTEIN: voltage-dependent calcium channel subunit alpha-2/delta-2 [K04859]
* CACNA2D3 (105585594): voltage-dependent calcium channel subunit alpha-2/delta-3 isoform X1 [K04860]
* CACNA2D4 (105582965): voltage-dependent calcium channel subunit alpha-2/delta-4 [K04861]
* CACNB1 (105579539): voltage-dependent L-type calcium channel subunit beta-1 isoform X1 [K04862]
* CACNB2 (105583823): voltage-dependent L-type calcium channel subunit beta-2 isoform X1 [K04863]
* CACNB3 (105580402): voltage-dependent L-type calcium channel subunit beta-3 isoform X1 [K04864]
* CACNB4 (105575977): voltage-dependent L-type calcium channel subunit beta-4 isoform X1 [K04865]
* CACNG1 (105599333): voltage-dependent calcium channel gamma-1 subunit [K04866]
* CACNG2 (105575805): voltage-dependent calcium channel gamma-2 subunit isoform X1 [K04867]
* CACNG3 (105586067): voltage-dependent calcium channel gamma-3 subunit isoform X1 [K04868]
* CACNG4 (105599335): voltage-dependent calcium channel gamma-4 subunit [K04869]
* CACNG5 (105599328): voltage-dependent calcium channel gamma-5 subunit [K04870]
* CACNG6 (105595657): voltage-dependent calcium channel gamma-6 subunit [K04871]
* CACNG7 (105595656): voltage-dependent calcium channel gamma-7 subunit isoform X1 [K04872]
* CACNG8 (105595677): voltage-dependent calcium channel gamma-8 subunit [K04873]
* RYR2 (105574977): LOW QUALITY PROTEIN: ryanodine receptor 2 [K04962]
* LAMA1 (105579298): laminin subunit alpha-1 isoform X1 [K05637]
* LAMA2 (105600471): LOW QUALITY PROTEIN: laminin subunit alpha-2 [K05637]
* CTNNA3 (105597221): catenin alpha-3 isoform X1 [K05691]
* CTNNA2 (105597607): catenin alpha-2 isoform X1 [K05691]
* CTNNA1 (105599847): catenin alpha-1 isoform X1 [K05691]
* 105574978: LOW QUALITY PROTEIN: actin-like [K05692]
* 105577106: LOW QUALITY PROTEIN: actin, alpha skeletal muscle-like [K05692]
* ACTG1 (105588610): actin, cytoplasmic 2 [K05692]
* ACTB (105598339): actin, cytoplasmic 1 [K05692]
* ITGB1 (105597013): integrin beta-1 isoform X1 [K05719]
* SLC8A3 (105582898): sodium/calcium exchanger 3 isoform X1 [K05849]
* SLC8A2 (105595207): sodium/calcium exchanger 2 isoform X1 [K05849]
* SLC8A1 (105597110): sodium/calcium exchanger 1 isoform X1 [K05849]
* ATP2A2 (105573204): sarcoplasmic/endoplasmic reticulum calcium ATPase 2 isoform X1 [K05853; EC 7.2.2.10]
* ATP2A3 (105583745): sarcoplasmic/endoplasmic reticulum calcium ATPase 3 isoform X1 [K05853; EC 7.2.2.10]
* ATP2A1 (105599777): sarcoplasmic/endoplasmic reticulum calcium ATPase 1 [K05853; EC 7.2.2.10]
* DAG1 (105573695): dystroglycan isoform X1 [K06265]
* ITGA2B (105585282): integrin alpha-IIb isoform X1 [K06476]
* ITGA1 (105598098): LOW QUALITY PROTEIN: integrin alpha-1 [K06480]
* ITGA2 (105598094): integrin alpha-2 isoform X1 [K06481]
* ITGA3 (105579450): integrin alpha-3 isoform X1 [K06482]
* ITGA4 (105579895): integrin alpha-4 isoform X1 [K06483]
* ITGA5 (105580236): integrin alpha-5 [K06484]
* ITGA6 (105579809): integrin alpha-6 isoform X1 [K06485]
* ITGAV (105579920): integrin alpha-V isoform X1 [K06487]
* ITGB3 (105590709): integrin beta-3 isoform X1 [K06493]
* ITGB4 (105577720): integrin beta-4 isoform X1 [K06525]
* ITGA7 (105587332): integrin alpha-7 isoform X1 [K06583]
* ITGA8 (105583846): integrin alpha-8 isoform X1 [K06584]
* ITGA9 (105573915): integrin alpha-9 [K06585]
* ITGA10 (105592859): integrin alpha-10 isoform X1 [K06586]
* ITGA11 (105600967): integrin alpha-11 isoform X1 [K06587]
* ITGB5 (105589795): integrin beta-5 [K06588]
* ITGB6 (105576036): integrin beta-6 isoform X1 [K06589]
* ITGB7 (105580282): integrin beta-7 isoform X1 [K06590]
* ITGB8 (105589534): integrin beta-8 isoform X1 [K06591]
* CDH2 (105592626): cadherin-2 [K06736]
* GJA1 (105581453): gap junction alpha-1 protein [K07372]
* DSG2 (105592617): desmoglein-2 [K07597]
* DSC2 (105592621): desmocollin-2 isoform X1 [K07601]
* DES (105587021): desmin [K07610]
* JUP (105579647): junction plakoglobin [K10056]
* 105574574: dystrophin-like isoform X1 [K10366]
* 105600684: dystrophin [K10366]
* DSP (105572499): desmoplakin isoform X1 [K10381]
* SGCD (105581550): delta-sarcoglycan isoform X1 [K12563]
* SGCG (105591911): gamma-sarcoglycan isoform X1 [K12564]
* SGCA (105579445): alpha-sarcoglycan [K12565]
* SGCB (105592006): beta-sarcoglycan [K12566]
* EMD (105598711): emerin [K12569]
* LMNA (105594502): lamin [K12641]
* PKP2 (105591357): plakophilin 2 [K12642]
* CAV3 (105585740): caveolin-3 [K12959]
* NOS1 (105592744): LOW QUALITY PROTEIN: nitric oxide synthase, brain [K13240; EC 1.14.13.39]
* ACTN2 (105574903): alpha-actinin-2 isoform X1 [K21073]
* ACTN3 (105577386): alpha-actinin-3 [K21073]
* SSPN (105601386): sarcospan isoform X1 [K22194]
* SNTA1 (105582277): alpha-1-syntrophin isoform X1 [K24063]
* SNTB2 (105581374): beta-2-syntrophin [K24064]
* SNTB1 (105584559): beta-1-syntrophin [K24064]
* DTNA (105592595): dystrobrevin alpha isoform X1 [K26998]
* SGCE (105592184): epsilon-sarcoglycan isoform X1 [K27061]
* SGCZ (105571619): zeta-sarcoglycan isoform X1 [K27062]
